L-tyrosine biosynthesis in Emergomyces pasteurianus Ep9510

Class: Amino-acid biosynthesis. Proteins placed by automatic annotation (unreviewed entries).

Sub-pathway: (4-hydroxyphenyl)pyruvate from prephenate (NADP(+) route)
Step 1 of 1: prephenate dehydrogenase (NADP(+)) (EC 1.3.1.13). Genes: AJ78_02832 (A0A1J9QP52)
  prephenate + NADP(+) = 3-(4-hydroxyphenyl)pyruvate + CO2 + NADPH [RHEA:21640]
